Organism: Cardamine hirsuta
Source: MapMan bin assignment (PLAZA 5.0)

Genes assigned to this bin (1):
- CARHR246340

MapMan bin: Photosynthesis > photophosphorylation > chlororespiration > NADH dehydrogenase-like (NDH) complex > subcomplex A > component NdhM
Identifier: 1.1.8.1.2.6
Parent bin: Photosynthesis > photophosphorylation > chlororespiration > NADH dehydrogenase-like (NDH) complex > subcomplex A
